KBase model GCF_000317045.1: Riboflavin metabolism
Organism: Geitlerinema sp. PCC 7407
9 reactions and 7 genes.
The model file names no subsystems; reactions are grouped by the subsystem or pathway that their identifiers have in BiGG, VMH, KEGG or MetaCyc, so a group may be only a fragment of its pathway.

1. D-ribulose 5-phosphate formate-lyase (L-3,4-dihydroxybutan-2-one 4-phosphate-forming), EC 4.1.99.12
   D-Ribulose5-phosphate => Formate + H+ + 3-4-dihydroxy-2-butanone4-phosphate  (cytosol)
   Genes: GEI7407_RS17810 and GEI7407_RS04490

2. 5-amino-6-(D-ribitylamino)uracil butanedionetransferase, EC 2.5.1.78
   4--1-D-Ribitylamino-5-aminouracil + 3-4-dihydroxy-2-butanone4-phosphate <=> 2 H2O + Phosphate + H+ + 6-7-Dimethyl-8--1-D-ribityllumazine  (cytosol)
   Genes: GEI7407_RS02345

3. 6,7-Dimethyl-8-(1-D-ribityl)lumazine:6,7-dimethyl-8-(1-D-ribityl)lumazine 2,3-butanediyltransferase, EC 2.5.1.9
   H+ + 2 6-7-Dimethyl-8--1-D-ribityllumazine => Riboflavin + 4--1-D-Ribitylamino-5-aminouracil  (cytosol)
   Genes: GEI7407_RS02820

4. ATP:riboflavin 5'-phosphotransferase, EC 2.7.1.26
   ATP + Riboflavin <=> ADP + FMN + H+  (cytosol)
   Genes: GEI7407_RS17975

5. ATP:FMN adenylyltransferase, EC 2.7.7.2
   ATP + FMN => PPi + FAD  (cytosol)
   Genes: GEI7407_RS17975

6. GTP 7,8-8,9-dihydrolase (diphosphate-forming), EC 3.5.4.25
   3 H2O + GTP => PPi + Formate + 3 H+ + 2,5-Diamino-6-(5'-phosphoribosylamino)-4-pyrimidineone  (cytosol)
   Genes: GEI7407_RS17810 and GEI7407_RS04490

7. 2,5-Diamino-6-hydroxy-4-(5-phosphoribosylamino)-pyrimidine 2-aminohydrolase, EC 3.5.4.26
   H2O + H+ + 2,5-Diamino-6-(5'-phosphoribosylamino)-4-pyrimidineone => NH3 + 5-Amino-6--5-phosphoribosylaminouracil  (cytosol)
   Genes: GEI7407_RS16905 and GEI7407_RS02705

8. 5-amino-6-(5-phosphoribitylamino)uracil:NADP+ 1'-oxidoreductase, EC 1.1.1.193
   NADP + 5-Amino-6--5-phosphoribitylaminouracil <=> NADPH + H+ + 5-Amino-6--5-phosphoribosylaminouracil  (cytosol)
   Genes: GEI7407_RS16905 and GEI7407_RS02705

9. pyrimidine phosphatase, EC 3.1.3.-, 3.1.3.104
   H2O + 5-Amino-6--5-phosphoribitylaminouracil => Phosphate + 4--1-D-Ribitylamino-5-aminouracil  (cytosol)

Genes: GEI7407_RS17810, GEI7407_RS04490, GEI7407_RS17975, GEI7407_RS02345, GEI7407_RS02820, GEI7407_RS16905, GEI7407_RS02705